# Protein homeostasis

Organism: Spirodela polyrhiza
Source: MapMan bin assignment (MapMan store resource 545)

Protein homeostasis > protein quality control (105):
spipo18g0024400, spipo13g0041700, spipo11g0028100, spipo1g0065800, spipo17g0043100, spipo21g0021400, spipo9g0041400, spipo11g0016200, spipo8g0032600, spipo2g0067900, spipo19g0011700, spipo10g0015000, spipo17g0031300, spipo6g0045900, spipo14g0025100, spipo3g0026600, spipo2g0056700, spipo1g0097400, spipo10g0023900, spipo20g0023600, spipo5g0039700, spipo3g0065800, spipo4g0028000, spipo4g0114500, spipo22g0018900,
spipo9g0008100, spipo23g0020600, spipo5g0014500, spipo11g0060100, spipo7g0019000, spipo26g0007400, spipo29g0023400, spipo1g0025400, spipo3g0023300, spipo20g0008500, spipo6g0011900, spipo23g0021000, spipo2g0030700, spipo29g0007400, spipo1g0087200, spipo0g0096600, spipo22g0021000, spipo14g0038900, spipo29g0016900, spipo6g0075300, spipo3g0065900, spipo10g0028300, spipo18g0033100, spipo8g0023500, spipo18g0015100,
spipo10g0026000, spipo19g0011100, spipo5g0018400, spipo0g0115100, spipo21g0004800, spipo14g0054400, spipo5g0043900, spipo12g0015300, spipo22g0013100, spipo5g0032800, spipo22g0037100, spipo0g0077500, spipo10g0013800, spipo6g0071100, spipo29g0027400, spipo7g0013800, spipo2g0085900, spipo10g0024000, spipo0g0032100, spipo16g0039200, spipo2g0021500, spipo13g0017200, spipo0g0085500, spipo8g0048900, spipo21g0021800,
spipo12g0014200, spipo4g0081000, spipo2g0077100, spipo0g0044100, spipo29g0018300, spipo11g0032900, spipo4g0005400, spipo4g0027900, spipo15g0008900, spipo0g0133700, spipo29g0008300, spipo29g0017900, spipo6g0054300, spipo1g0113800, spipo0g0132800, spipo10g0054700, spipo4g0095800, spipo23g0038700, spipo10g0025800, spipo29g0005300, spipo10g0024300, spipo18g0009800, spipo0g0086300, spipo4g0087900, spipo11g0036400,
spipo24g0031700, spipo10g0025100, spipo30g0007200, spipo22g0038500, spipo14g0011400

Protein homeostasis > ubiquitin-proteasome system (453):
spipo28g0001700 spipo24g0032200 spipo2g0070000 spipo17g0001400 spipo12g0051400 spipo0g0168000 spipo5g0067300 spipo16g0006300 spipo10g0001700 spipo1g0012300 spipo13g0038100 spipo6g0071300 spipo0g0178200 spipo9g0023600 spipo4g0088100 spipo18g0010900 spipo9g0064100 spipo22g0036800 spipo16g0052200 spipo9g0021600 spipo7g0040600 spipo1g0008000 spipo18g0025500 spipo10g0044900 spipo2g0047900
spipo23g0017300 spipo4g0058600 spipo13g0007700 spipo7g0064800 spipo9g0037100 spipo8g0034300 spipo0g0023700 spipo7g0040200 spipo14g0020100 spipo1g0018600 spipo17g0002700 spipo22g0020400 spipo1g0107100 spipo26g0022400 spipo12g0025100 spipo6g0000700 spipo0g0148400 spipo29g0017800 spipo2g0114800 spipo8g0059700 spipo29g0026500 spipo4g0099800 spipo31g0003500 spipo13g0008700 spipo19g0010000
spipo9g0018300 spipo16g0020400 spipo18g0025400 spipo0g0155200 spipo0g0093700 spipo14g0030000 spipo2g0112500 spipo8g0021300 spipo6g0073100 spipo26g0001000 spipo25g0007400 spipo9g0026800 spipo10g0053300 spipo6g0014400 spipo9g0018500 spipo3g0022300 spipo4g0074000 spipo7g0019700 spipo6g0014100 spipo31g0008500 spipo20g0000400 spipo3g0083700 spipo0g0174200 spipo28g0019500 spipo16g0056200
spipo32g0010900 spipo0g0175100 spipo1g0037400 spipo3g0025200 spipo29g0011500 spipo3g0019000 spipo7g0052600 spipo10g0014500 spipo16g0019400 spipo3g0087100 spipo10g0026600 spipo4g0035900 spipo15g0006700 spipo0g0076900 spipo17g0008400 spipo12g0051000 spipo12g0062900 spipo15g0001500 spipo17g0016900 spipo18g0006000 spipo2g0001700 spipo9g0013700 spipo3g0110900 spipo20g0006700 spipo0g0098800
spipo6g0004900 spipo0g0096000 spipo23g0034800 spipo2g0001500 spipo24g0009900 spipo5g0071600 spipo1g0072000 spipo5g0057300 spipo17g0036400 spipo0g0036200 spipo5g0062200 spipo14g0006400 spipo24g0001600 spipo10g0013900 spipo4g0046700 spipo1g0062000 spipo3g0077000 spipo20g0003800 spipo9g0064000 spipo9g0053000 spipo12g0052300 spipo6g0030600 spipo1g0067600 spipo15g0031500 spipo24g0027500
spipo9g0036200 spipo11g0060200 spipo22g0021600 spipo27g0015700 spipo11g0015800 spipo17g0010200 spipo12g0013100 spipo4g0017600 spipo4g0082200 spipo0g0151000 spipo11g0011200 spipo13g0009900 spipo23g0027500 spipo16g0034900 spipo8g0045300 spipo1g0069600 spipo0g0180400 spipo20g0035100 spipo8g0028300 spipo4g0075000 spipo9g0001500 spipo18g0029600 spipo23g0033200 spipo13g0025300 spipo11g0065000
spipo24g0022200 spipo17g0016700 spipo10g0036100 spipo15g0017700 spipo10g0022800 spipo16g0055900 spipo8g0024000 spipo4g0036400 spipo9g0019500 spipo16g0040900 spipo13g0007400 spipo17g0041900 spipo5g0068700 spipo0g0022800 spipo19g0029300 spipo10g0048700 spipo25g0007300 spipo20g0004600 spipo10g0049700 spipo2g0045800 spipo10g0044400 spipo1g0058100 spipo11g0046000 spipo22g0013200 spipo30g0001300
spipo0g0039900 spipo24g0030400 spipo13g0019000 spipo18g0034600 spipo28g0022900 spipo6g0042200 spipo13g0028100 spipo31g0000500 spipo12g0013400 spipo22g0038400 spipo9g0038700 spipo14g0051100 spipo14g0019800 spipo0g0115900 spipo0g0123200 spipo13g0027400 spipo4g0108800 spipo13g0006600 spipo0g0030500 spipo5g0020600 spipo16g0048600 spipo0g0047100 spipo5g0020500 spipo15g0031900 spipo2g0022600
spipo20g0021900 spipo23g0019900 spipo14g0017200 spipo2g0005300 spipo2g0115900 spipo22g0019000 spipo6g0045800 spipo32g0003500 spipo7g0017000 spipo5g0065700 spipo5g0021900 spipo25g0005900 spipo25g0015800 spipo15g0036700 spipo0g0076500 spipo2g0097500 spipo4g0112700 spipo12g0023900 spipo19g0009700 spipo20g0016900 spipo6g0038400 spipo3g0014500 spipo13g0044200 spipo15g0044300 spipo2g0087600
spipo26g0024000 spipo12g0003600 spipo2g0000900 spipo26g0007500 spipo16g0037400 spipo10g0000300 spipo31g0008900 spipo2g0073400 spipo17g0049800 spipo0g0088800 spipo29g0001700 spipo3g0085200 spipo6g0060400 spipo8g0071600 spipo0g0142100 spipo4g0071700 spipo17g0027500 spipo6g0063600 spipo12g0064100 spipo1g0059600 spipo2g0068300 spipo16g0031900 spipo14g0051600 spipo8g0043700 spipo12g0043700
spipo1g0036600 spipo8g0055800 spipo13g0028400 spipo3g0107600 spipo28g0014700 spipo0g0127300 spipo1g0047600 spipo6g0047200 spipo5g0010400 spipo12g0044300 spipo25g0007500 spipo16g0052000 spipo11g0019400 spipo12g0046000 spipo9g0002100 spipo8g0044700 spipo0g0147100 spipo17g0016000 spipo14g0027000 spipo18g0000600 spipo11g0026500 spipo1g0070500 spipo6g0036200 spipo22g0031700 spipo18g0036700
spipo1g0025300 spipo2g0032800 spipo5g0030100 spipo24g0006800 spipo22g0044400 spipo16g0038900 spipo2g0044400 spipo24g0018400 spipo22g0038900 spipo0g0116000 spipo32g0013000 spipo28g0011700 spipo11g0050100 spipo2g0020000 spipo6g0045600 spipo27g0006000 spipo15g0036400 spipo3g0043500 spipo22g0029700 spipo28g0011400 spipo23g0014700 spipo12g0055900 spipo10g0011200 spipo15g0035200 spipo19g0028900
spipo17g0029100 spipo4g0009300 spipo29g0023300 spipo6g0043300 spipo3g0031600 spipo8g0059400 spipo4g0040100 spipo12g0057200 spipo2g0003100 spipo6g0066900 spipo9g0067600 spipo14g0024000 spipo20g0036300 spipo9g0041700 spipo16g0034500 spipo6g0001600 spipo23g0010700 spipo5g0004600 spipo23g0020200 spipo14g0048000 spipo4g0059800 spipo11g0041300 spipo7g0021700 spipo11g0027000 spipo6g0039500
spipo0g0067100 spipo3g0049500 spipo16g0045100 spipo26g0010200 spipo2g0013300 spipo22g0032300 spipo9g0001200 spipo16g0056800 spipo2g0018400 spipo16g0052100 spipo1g0021000 spipo24g0009700 spipo31g0002500 spipo3g0051700 spipo12g0061700 spipo1g0026600 spipo11g0056200 spipo9g0053100 spipo7g0037900 spipo0g0036500 spipo11g0012400 spipo6g0071200 spipo2g0073100 spipo3g0029900 spipo10g0047900
spipo1g0099600 spipo9g0056100 spipo27g0006300 spipo22g0004700 spipo29g0005900 spipo16g0012100 spipo1g0026200 spipo0g0174500 spipo14g0001600 spipo24g0000700 spipo10g0049800 spipo0g0129200 spipo2g0114000 spipo10g0050600 spipo5g0020300 spipo23g0043100 spipo2g0063200 spipo1g0037800 spipo21g0019800 spipo3g0055600 spipo1g0122100 spipo12g0051600 spipo2g0035600 spipo0g0007900 spipo6g0038500
spipo10g0040300 spipo0g0172000 spipo4g0089500 spipo4g0029800 spipo28g0014200 spipo21g0008800 spipo12g0065200 spipo2g0029200 spipo1g0053500 spipo7g0051600 spipo17g0028900 spipo10g0042300 spipo23g0015300 spipo3g0056400 spipo27g0014300 spipo25g0009600 spipo8g0050500 spipo31g0001600 spipo15g0015900 spipo27g0010400 spipo29g0006600 spipo3g0110000 spipo22g0014400 spipo15g0018000 spipo31g0008600
spipo3g0103100 spipo12g0009100 spipo22g0042800 spipo8g0052700 spipo1g0066700 spipo1g0004300 spipo14g0050100 spipo7g0050600 spipo23g0011100 spipo16g0056300 spipo29g0019300 spipo3g0092000 spipo0g0128400 spipo12g0021900 spipo0g0173600 spipo24g0028500 spipo20g0020200 spipo2g0037300 spipo13g0009200 spipo13g0026100 spipo3g0078000 spipo0g0142600 spipo9g0027200 spipo18g0025000 spipo2g0037700
spipo17g0029500 spipo26g0011500 spipo7g0034900 spipo14g0049000 spipo9g0049400 spipo0g0060100 spipo7g0009100 spipo9g0055000 spipo17g0026800 spipo8g0044900 spipo0g0151900 spipo29g0006900 spipo0g0052700 spipo0g0145800 spipo11g0060500 spipo9g0018400 spipo13g0023400 spipo5g0000800 spipo3g0035200 spipo18g0014700 spipo0g0178600 spipo28g0020300 spipo31g0000800 spipo14g0056300 spipo5g0013400
spipo6g0033100 spipo23g0031800 spipo3g0020300

Protein homeostasis > autophagy (39):
spipo0g0094900 spipo11g0052500 spipo13g0036600 spipo16g0012000 spipo16g0014000 spipo16g0041200 spipo19g0014700 spipo1g0020400 spipo1g0050700 spipo1g0052300 spipo1g0080000 spipo1g0109600 spipo1g0109900 spipo1g0122600 spipo20g0011200 spipo20g0035300 spipo22g0007200 spipo22g0012500 spipo22g0020300 spipo23g0028100 spipo24g0020300 spipo26g0016600 spipo26g0018100 spipo28g0013000 spipo29g0016100
spipo29g0016200 spipo2g0117200 spipo3g0045800 spipo3g0077900 spipo4g0018100 spipo4g0037000 spipo6g0030700 spipo6g0074600 spipo7g0044900 spipo8g0009400 spipo8g0010200 spipo8g0047400 spipo9g0008300 spipo9g0049700

Protein homeostasis > proteolysis (264):
spipo0g0001200, spipo0g0029800, spipo0g0029900, spipo0g0034300, spipo0g0044000, spipo0g0053700, spipo0g0093900, spipo0g0127300, spipo0g0150700, spipo0g0169000, spipo10g0007100, spipo10g0013000, spipo10g0015500, spipo10g0030500, spipo10g0031400, spipo10g0031500, spipo10g0031600, spipo10g0031700, spipo10g0031800, spipo10g0032000, spipo10g0032600, spipo10g0042500, spipo10g0046500, spipo10g0048100, spipo11g0005600,
spipo11g0005800, spipo11g0006700, spipo11g0016400, spipo11g0020200, spipo11g0020300, spipo11g0020700, spipo11g0021800, spipo11g0021900, spipo11g0029500, spipo11g0030500, spipo11g0033900, spipo11g0035500, spipo11g0039000, spipo11g0050700, spipo11g0050800, spipo11g0050900, spipo12g0003200, spipo12g0008800, spipo12g0026000, spipo12g0026100, spipo12g0026200, spipo12g0026300, spipo12g0026400, spipo12g0026500, spipo12g0026600,
spipo12g0026800, spipo12g0026900, spipo12g0027400, spipo12g0027600, spipo12g0027700, spipo12g0028200, spipo12g0045400, spipo12g0047000, spipo12g0050400, spipo12g0050500, spipo13g0002300, spipo13g0005600, spipo13g0012100, spipo13g0032200, spipo13g0040000, spipo14g0015300, spipo14g0015700, spipo14g0019300, spipo14g0026800, spipo14g0038200, spipo15g0006200, spipo15g0006300, spipo15g0008100, spipo15g0024100, spipo15g0024600,
spipo15g0029600, spipo15g0040800, spipo15g0048400, spipo16g0000500, spipo16g0002000, spipo16g0011200, spipo16g0014800, spipo16g0031200, spipo16g0056600, spipo17g0005900, spipo17g0007200, spipo17g0008900, spipo17g0017000, spipo17g0018400, spipo17g0019800, spipo17g0021100, spipo17g0026100, spipo18g0016200, spipo18g0020100, spipo18g0031100, spipo18g0034500, spipo19g0000900, spipo19g0026500, spipo19g0029100, spipo19g0036000,
spipo1g0000500, spipo1g0000700, spipo1g0002700, spipo1g0008000, spipo1g0013100, spipo1g0020700, spipo1g0027900, spipo1g0028600, spipo1g0028900, spipo1g0031800, spipo1g0045400, spipo1g0060500, spipo1g0067100, spipo1g0069900, spipo1g0070000, spipo1g0081400, spipo1g0081500, spipo1g0086800, spipo1g0090700, spipo1g0092200, spipo1g0092500, spipo1g0098900, spipo1g0099000, spipo1g0103900, spipo1g0104500,
spipo1g0105400, spipo21g0002200, spipo21g0028700, spipo21g0029200, spipo21g0033200, spipo21g0035100, spipo21g0037700, spipo22g0000800, spipo22g0012800, spipo22g0026200, spipo22g0036600, spipo23g0005700, spipo23g0014800, spipo23g0016100, spipo23g0021700, spipo23g0030500, spipo23g0034300, spipo24g0004700, spipo24g0011800, spipo24g0021100, spipo25g0007800, spipo25g0013800, spipo25g0014000, spipo25g0014300, spipo26g0004900,
spipo26g0027400, spipo26g0028500, spipo26g0028600, spipo27g0008000, spipo28g0026800, spipo29g0002300, spipo2g0022000, spipo2g0046800, spipo2g0047400, spipo2g0049600, spipo2g0050500, spipo2g0050600, spipo2g0052800, spipo2g0052900, spipo2g0053000, spipo2g0053100, spipo2g0053300, spipo2g0053400, spipo2g0053500, spipo2g0053600, spipo2g0054000, spipo2g0054100, spipo2g0054200, spipo2g0054300, spipo2g0054500,
spipo2g0054600, spipo2g0054700, spipo2g0054800, spipo2g0069100, spipo2g0072500, spipo2g0073600, spipo2g0074200, spipo2g0084000, spipo2g0090700, spipo2g0092000, spipo2g0096100, spipo2g0100700, spipo2g0102400, spipo2g0109000, spipo2g0124400, spipo2g0125400, spipo32g0006200, spipo3g0024300, spipo3g0024600, spipo3g0035100, spipo3g0050400, spipo3g0061600, spipo3g0066400, spipo3g0075000, spipo3g0075300,
spipo3g0079900, spipo3g0081200, spipo3g0082700, spipo3g0105000, spipo3g0111300, spipo4g0006700, spipo4g0007000, spipo4g0007100, spipo4g0014800, spipo4g0031300, spipo4g0032200, spipo4g0036900, spipo4g0043500, spipo4g0052800, spipo4g0061900, spipo4g0062000, spipo4g0083200, spipo4g0091100, spipo4g0100400, spipo4g0113800, spipo5g0015100, spipo5g0024400, spipo5g0056700, spipo5g0069600, spipo5g0070000,
spipo5g0070200, spipo5g0077300, spipo6g0013000, spipo6g0013800, spipo6g0013900, spipo6g0015600, spipo6g0024300, spipo6g0043200, spipo6g0052900, spipo6g0072600, spipo7g0049900, spipo7g0051200, spipo7g0068800, spipo8g0004100, spipo8g0005700, spipo8g0028400, spipo8g0032700, spipo8g0043000, spipo8g0045800, spipo8g0055600, spipo8g0067400, spipo8g0070700, spipo9g0006800, spipo9g0007000, spipo9g0013800,
spipo9g0014000, spipo9g0024900, spipo9g0026700, spipo9g0036400, spipo9g0036600, spipo9g0036700, spipo9g0040900, spipo9g0048500, spipo9g0049900, spipo9g0052100, spipo9g0054700, spipo9g0056800, spipo9g0062300, yp_004769653.1

Protein homeostasis > protein storage (12):
- spipo0g0164600
- spipo11g0064200
- spipo16g0001500
- spipo16g0052600
- spipo16g0052800
- spipo16g0052900
- spipo18g0033600
- spipo1g0004600
- spipo21g0033400
- spipo22g0024700
- spipo2g0101100
- spipo3g0091400

Protein homeostasis > protein repair (2):
spipo4g0038500, spipo9g0066000

Identifier: 19
Child terms with annotated genes: Protein homeostasis > protein quality control (105); Protein homeostasis > ubiquitin-proteasome system (453); Protein homeostasis > autophagy (39); Protein homeostasis > proteolysis (264); Protein homeostasis > protein storage (12); Protein homeostasis > protein repair (2)
